Retinol metabolism in Dasyornis broadbenti

Class: Cofactor metabolism. Proteins placed by automatic annotation (unreviewed entries).

Member: NADP-retinol dehydrogenase (EC 1.1.1.300). Genes: Rdh10 (DASBRO_R07140, A0A7K6HMP9)
  all-trans-retinol + NADP(+) = all-trans-retinal + NADPH + H(+) [RHEA:25033]
